A KEGG organism pathway
Organism: Flavobacterium flavipigmentatum (Prokaryotes > Bacteria > Bacteroidota > Flavobacterium)
The steps and any description are KEGG's general ones. This genome's genes are matched to them by orthology.

Genes
* LNP22_06175: NADH-quinone oxidoreductase subunit
* LNP22_06170: NADH-quinone oxidoreductase subunit
* LNP22_06165: NADH-quinone oxidoreductase subunit

Name of this pathway: Oxidative phosphorylation - Flavobacterium flavipigmentatum
KEGG pathway ffv00190
Class: Metabolism > Energy metabolism

Modules complete in this genome
* Cytochrome c oxidase, cbb3-type (M00156)
* NADH:quinone oxidoreductase, prokaryotes (M00144)
* Cytochrome c oxidase, prokaryotes (M00155)
* F-type ATPase, prokaryotes and chloroplasts (M00157)
